Lipopolysaccharide biosynthesis in Nitrospira lenta

Class: Bacterial outer membrane biogenesis. Proteins placed by automatic annotation (unreviewed entries).

Member: 3-deoxy-8-phosphooctulonate synthase (EC 2.5.1.55). Genes: kdsA (NITLEN_50127, A0A330L9W6)
  D-arabinose 5-phosphate + phosphoenolpyruvate + H2O = 3-deoxy-alpha-D-manno-2-octulosonate-8-phosphate + phosphate [RHEA:14053]
